Methionine and cysteine metabolism in Blautia wexlerae ERR2230049
Subsystem of AGORA2 Blautia wexlerae ERR2230049, a genome-scale metabolic model of Blautia wexlerae ERR2230049, version 2.01. It holds 12 reactions and 14 genes.

- S-Adenosyl-L-homocysteine + H2O ⇌ Adenine + S-Ribosyl-L-homocysteine in the cytosol. S-adenosylhomocysteine nucleosidase reversible (EC 3.2.2.9), encoded by ERR2230049.contigs.RAST.CDS.3350 and ERR2230049.contigs.RAST.CDS.3350.
- S-Ribosyl-L-homocysteine → 4,5-dihydroxy-2,3-pentanedione + L-homocysteine in the cytosol. S-ribosylhomocysteine cleavage enzyme (EC 4.4.1.21), encoded by ERR2230049.contigs.RAST.CDS.2430.
- O-Acetyl-L-homoserine + Reduced thioredoxin + thiosulfate(2-) ⇌ Acetate + H+ + L-homocysteine + Sulfite + Oxidized thioredoxin in the cytosol. O-Acetyl-L-homoserine acetate-lyase (EC 2.5.1.49), encoded by ERR2230049.contigs.RAST.CDS.2592 or ERR2230049.contigs.RAST.CDS.3558 or ERR2230049.contigs.RAST.CDS.3854.
- O-Acetyl-L-serine + Reduced thioredoxin + thiosulfate(2-) ⇌ Acetate + L-cysteine + H+ + Sulfite + Oxidized thioredoxin in the cytosol. cysteine synthase (Thiosulfate) (EC 2.5.1.47), encoded by ERR2230049.contigs.RAST.CDS.2590.
- 5-Methyltetrahydrofolate + L-homocysteine ⇌ H+ + L-methionine + 5,6,7,8-Tetrahydrofolate in the cytosol. 5-MethyltetrahydrofolateL-homocysteine S-methyltransferase (EC 2.1.1.13), encoded by ERR2230049.contigs.RAST.CDS.408 or ERR2230049.contigs.RAST.CDS.2945.
- ATP + H2O + L-methionine → S-Adenosyl-L-methionine + phosphate + Diphosphate in the cytosol. Methionine Adenosyltransferase (EC 2.5.1.6), encoded by ERR2230049.contigs.RAST.CDS.968 or ERR2230049.contigs.RAST.CDS.1383.
- O-Acetyl-L-homoserine + Hydrogen sulfide → Acetate + H+ + L-homocysteine in the cytosol. O-acetylhomoserine (thiol)-lyase (EC 2.5.1.49), encoded by ERR2230049.contigs.RAST.CDS.3854 or ERR2230049.contigs.RAST.CDS.2592 or ERR2230049.contigs.RAST.CDS.3558.
- L-homoserine + Succinyl-CoA → CoA + O-Succinyl-L-homoserine in the cytosol. homoserine O-succinyltransferase (EC 2.3.1.46), encoded by ERR2230049.contigs.RAST.CDS.897.
- Hydrogen sulfide + O-Succinyl-L-homoserine → H+ + L-homocysteine + Succinate in the cytosol. O-succinylhomoserine lyase (H2S), irreversible (EC 4.2.99.9), encoded by ERR2230049.contigs.RAST.CDS.3854 or ERR2230049.contigs.RAST.CDS.2592 or ERR2230049.contigs.RAST.CDS.3558.
- Acetyl-CoA + L-serine → O-Acetyl-L-serine + CoA in the cytosol. Serine acetyltransferase (EC 2.3.1.30), encoded by ERR2230049.contigs.RAST.CDS.72.
- O-Acetyl-L-serine + Hydrogen sulfide → Acetate + L-cysteine + H+ in the cytosol. cysteine synthase (EC 2.5.1.47), encoded by ERR2230049.contigs.RAST.CDS.2590.
- L-serine → Ammonium + Pyruvate in the cytosol. L-Serine Ammonia-Lyase Ec:4.3.1.17, encoded by ERR2230049.contigs.RAST.CDS.3473 and ERR2230049.contigs.RAST.CDS.3472.